AGORA2 Staphylococcus pettenkoferi VCU012: Fructose and mannose metabolism
Organism: Staphylococcus pettenkoferi VCU012
10 reactions and 13 genes.

- D-Fructose 1-phosphate <-> Dihydroxyacetone phosphate + D-Glyceraldehyde in the cytosol. D-Fructose 1-Phosphate D-Glyceraldehyde-3-Phosphate-Lyase (EC 4.1.2.13), no gene assigned.
- ATP + D-Glyceraldehyde -> ADP + Glyceraldehyde 3-phosphate + H+ in the cytosol. Triokinase (EC 2.7.1.28), encoded by g.28242.CDS.371 or g.28242.CDS.567.
- ATP + L-fucose -> ADP + L-Fucose 1-phosphate + H+ in the cytosol. Fucokinase (EC 2.7.1.52), encoded by g.28242.CDS.400.
- D-Mannitol 1-phosphate + NAD+ <-> D-Fructose 6-phosphate + H+ + NADH in the cytosol. mannitol-1-phosphate 5-dehydrogenase (EC 1.1.1.17), encoded by g.28242.CDS.194 or g.28242.CDS.194.
- D-Mannose 6-phosphate <-> D-Fructose 6-phosphate in the cytosol. Mannose-6-Phosphate Isomerase (EC 5.3.1.8), encoded by g.28242.CDS.1763 or g.28242.CDS.667.
- D-Fructose 6-phosphate + UTP -> D-Fructose 1,6-bisphosphate + H+ + UDP in the cytosol. UTP:D-Fructose-6-Phosphate 1-Phosphotransferase, encoded by g.28242.CDS.276 or g.28242.CDS.600.
- D-Mannose 1-phosphate <-> D-Mannose 6-phosphate in the cytosol. Phosphomannomutase (EC 5.4.2.8), encoded by g.28242.CDS.1672.
- NAD+ + D-glucitol -> D-Fructose + H+ + NADH in the cytosol. D-Sorbitol Dehydrogenase (D-Fructose Producing) (EC 1.1.1.14, 1.1.1.15), encoded by g.28242.CDS.208.
- ATP + D-Fructose -> ADP + D-Fructose 6-phosphate + H+ in the cytosol. Hexokinase (D-Fructose:ATP) (EC 2.7.1.1, 2.7.1.4), encoded by g.28242.CDS.808.
- D-glucose <-> D-Fructose in the cytosol. xylose isomerase (EC 5.3.1.5), encoded by g.28242.CDS.971 or g.28242.CDS.1832.

Genes: g.28242.CDS.400, g.28242.CDS.808, g.28242.CDS.194, g.28242.CDS.1763, g.28242.CDS.667, g.28242.CDS.1672, g.28242.CDS.208, g.28242.CDS.371, g.28242.CDS.567, g.28242.CDS.971, g.28242.CDS.1832, g.28242.CDS.276, g.28242.CDS.600